Organism: Motacilla alba. Proteins placed by automatic annotation (unreviewed entries).

Member: dihydropyrimidine dehydrogenase (NADP(+)) (EC 1.3.1.2). Genes: Dpyd (MOTALB_R05843, A0A7K5C8Z0)
  5,6-dihydrouracil + NADP(+) = uracil + NADPH + H(+) [RHEA:18093]
  5,6-dihydrothymine + NADP(+) = thymine + NADPH + H(+) [RHEA:58284]

Pathway: beta-alanine biosynthesis (amino-acid biosynthesis) in Motacilla alba.
